SYAP1
Organism: Homo sapiens
Evidence: text mining, prediction, high-throughput screens or automatic expansion of pathway diagrams; not curated as such by hand
Identifier: Q96A49
Protein name: Synapse-associated protein 1

Text-mined or predicted regulation:
- CDK2 (Cyclin-dependent kinase 2) acts on SYAP1 [NetworKIN; PMID 17570479]
- GSK3B (Glycogen synthase kinase-3 beta) acts on SYAP1 [NetworKIN; PMID 17570479]
- MAPK10 (Mitogen-activated protein kinase 10) acts on SYAP1 [NetworKIN; PMID 17570479]
- Transcription factors without a cited paper, each regulates transcription of SYAP1: CEBPA, E2F4, EGR1, ETS1, FOXA1, FOXP1, HNF4A, ZNF263 [PAZAR, DoRothEA confidence D]
- Phosphorylation at Thr248 by CDK2 [KEA; PMID 17570479]; GSK3B [KEA; PMID 17570479]; MAPK10 [KEA; PMID 17570479]

Intercellular roles and location: intracellular